One subsystem of EMBL GEMs Okibacterium fritillariae VKM Ac 2059, a genome-scale metabolic model of Okibacterium fritillariae VKM Ac 2059: 27 reactions and 22 genes.
The model file names no subsystems; reactions are grouped by the subsystem or pathway that their identifiers have in BiGG, VMH, KEGG or MetaCyc, so a group may be only a fragment of its pathway.

1. Acetylornithine deacetylase, EC 3.5.1.16
   N2-Acetyl-L-ornithine + H2O -> Acetate + Ornithine  (cytosol)
   Genes: WP_079726796.1

2. Ornithine carbamoyltransferase, EC 2.1.3.3
   Carbamoyl phosphate + Ornithine <-> L-Citrulline + H+ + Phosphate  (cytosol)
   Genes: WP_079728447.1

3. Argininosuccinate synthase, EC 6.3.4.5
   L-Aspartate + ATP + L-Citrulline -> AMP + N(omega)-(L-Arginino)succinate + H+ + Diphosphate  (cytosol)
   Genes: WP_079728448.1

4. Argininosuccinate lyase, EC 4.3.2.1
   N(omega)-(L-Arginino)succinate <-> L-Arginine + Fumarate  (cytosol)
   Genes: WP_079728449.1

5. Arginine decarboxylase, EC 4.1.1.19
   L-Arginine + H+ -> Agmatine + CO2  (cytosol)

6. Agmatinase, EC 3.5.3.11
   Agmatine + H2O -> Putrescine + Urea  (cytosol)
   Genes: WP_079728341.1

7. Putrescine Transaminase, EC 2.6.1.82
   2-Oxoglutarate + Putrescine -> 4-Aminobutanal + L-Glutamate  (cytosol)

8. Aminobutyraldehyde dehydrogenase, EC 1.2.1.3
   4-Aminobutanal + H2O + NAD+ -> 4-Aminobutanoate + 2 H+ + NADH  (cytosol)
   Genes: WP_079726900.1 or WP_079728393.1

9. 4-aminobutyrate transaminase, EC 2.6.1.19
   4-Aminobutanoate + 2-Oxoglutarate -> L-Glutamate + Succinic semialdehyde  (cytosol)
   Genes: WP_079726898.1

10. N-acetylglutamate synthase, EC 2.3.1.1
   Acetyl-CoA + L-Glutamate -> N-Acetyl-L-glutamate + CoA + H+  (cytosol)
   Genes: WP_079728445.1 or WP_079728506.1

11. Acetylglutamate kinase, EC 2.7.2.8
   N-Acetyl-L-glutamate + ATP -> N-Acetyl-L-glutamyl 5-phosphate + ADP  (cytosol)
   Genes: WP_079728498.1

12. N-acetyl-g-glutamyl-phosphate reductase, EC 1.2.1.38
   N-Acetyl-L-glutamate 5-semialdehyde + NADP+ + Phosphate <-> N-Acetyl-L-glutamyl 5-phosphate + H+ + NADPH  (cytosol)
   Genes: WP_079728444.1

13. Acetylornithine transaminase, EC 2.6.1.11
   N2-Acetyl-L-ornithine + 2-Oxoglutarate <-> N-Acetyl-L-glutamate 5-semialdehyde + L-Glutamate  (cytosol)
   Genes: WP_079728446.1

14. N-acetylornithine deacetylase
   N-Acetyl-L-glutamate 5-semialdehyde + H2O -> Acetate + L-Glutamate 5-semialdehyde  (cytosol)
   Genes: WP_079726796.1

15. L-glutamate 5-semialdehyde dehydratase (spontaneous)
   L-Glutamate 5-semialdehyde -> 1-Pyrroline-5-carboxylate + H+ + H2O  (cytosol)
   Genes: none (spontaneous)

16. 1-pyrroline-5-carboxylate dehydrogenase, EC 1.5.1.12
   1-Pyrroline-5-carboxylate + 2 H2O + NAD+ -> L-Glutamate + H+ + NADH  (cytosol)
   Genes: WP_079728643.1

17. Glutamate 5-kinase, EC 2.7.2.11
   ATP + L-Glutamate -> ADP + L-Glutamate 5-phosphate  (cytosol)
   Genes: WP_079727952.1

18. Glutamate-5-semialdehyde dehydrogenase, EC 1.2.1.41
   L-Glutamate 5-phosphate + H+ + NADPH -> L-Glutamate 5-semialdehyde + NADP+ + Phosphate  (cytosol)
   Genes: WP_079727428.1

19. Glutamate 5 semialdehyde dehydrogenase, EC 1.2.1.41
   L-Glutamate 5-phosphate + H+ + NADH -> L-Glutamate 5-semialdehyde + NAD+ + Phosphate  (cytosol)
   Genes: WP_079727428.1

20. Pyrroline-5-carboxylate reductase, EC 1.5.1.2
   1-Pyrroline-5-carboxylate + 2 H+ + NADPH -> NADP+ + L-Proline  (cytosol)
   Genes: WP_079726873.1

21. Proline dehydrogenase, EC 1.5.99.8
   FAD + L-Proline -> 1-Pyrroline-5-carboxylate + FADH2 + H+  (cytosol)
   Genes: WP_079728643.1

22. Pyrroline-5-carboxylate reductase(nadh), EC 1.5.99.8
   1-Pyrroline-5-carboxylate + 2 H+ + NADH -> NAD+ + L-Proline  (cytosol)
   Genes: WP_079726873.1

23. Succinate-semialdehyde dehydrogenase (NAD), EC 1.2.1.24
   H2O + NAD+ + Succinic semialdehyde -> 2 H+ + NADH + Succinate  (cytosol)
   Genes: WP_079726899.1

24. Succinate-semialdehyde dehydrogenase (NADP), EC 1.2.1.79
   H2O + NADP+ + Succinic semialdehyde -> 2 H+ + NADPH + Succinate  (cytosol)
   Genes: WP_079726899.1

25. Ornithine cyclodeaminase, EC 4.3.1.12
   Ornithine -> Ammonium + L-Proline  (cytosol)
   Genes: WP_079727110.1

26. Aminopeptidase (pro-gly)
   H2O + L-Prolinylglycine -> Glycine + L-Proline  (cytosol)
   Genes: WP_079727963.1

27. Carbamoyl-phosphate synthase (glutamine-hydrolysing), EC 6.3.5.5
   2 ATP + L-Glutamine + H2O + Bicarbonate -> 2 ADP + Carbamoyl phosphate + L-Glutamate + 2 H+ + Phosphate  (cytosol)
   Genes: WP_079727566.1 or WP_079727970.1

Genes: WP_079726898.1, WP_079726900.1, WP_079728393.1, WP_079728498.1, WP_079728445.1, WP_079728506.1, WP_079726796.1, WP_079728446.1, WP_079728341.1, WP_079728444.1, WP_079727963.1, WP_079728449.1, WP_079728448.1, WP_079727566.1, WP_079727970.1, WP_079727428.1, WP_079727952.1, WP_079728447.1, WP_079727110.1, WP_079728643.1, WP_079726873.1, WP_079726899.1

Subsystem: Arginine and proline metabolism